Regulon: Araip.K80UC targets
Species: Arachis ipaensis
Database: PlantRegMap
Method: promoter scan with the factor's binding motif, no further support

Genes with the motif in their promoter (467):
Araip.Z4N27, Araip.3S40C, Araip.2R0NU, Araip.U8L9S, Araip.P0MNF, Araip.VSU1N, Araip.YJ8PR, Araip.HJY1Y, Araip.BH5Q5, Araip.8WT36, Araip.8D7DN, Araip.1U748, Araip.X33WA, Araip.I9RHD, Araip.S5WSZ, Araip.30IMT, Araip.KNC8H, Araip.PJ5V2, Araip.I9EB2, Araip.9FT0W, Araip.ZGD89, Araip.X4VWJ, Araip.YCV0F, Araip.MFD08, Araip.ZZ51H,
Araip.6GD3B, Araip.ASA8F, Araip.E239M, Araip.H93F8, Araip.EV6KP, Araip.3V6WV, Araip.U8FVY, Araip.MR3NT, Araip.Z9F92, Araip.W7HLW, Araip.74PIQ, Araip.WK3TY, Araip.CV8WE, Araip.SJ1WA, Araip.FDR3N, Araip.Z5333, Araip.D7K2H, Araip.8DK4U, Araip.R54U3, Araip.0JG73, Araip.H16LL, Araip.9L2MB, Araip.X4LX7, Araip.F83ZB, Araip.64KN2,
Araip.E4L3Y, Araip.171V2, Araip.RZ75Q, Araip.P6LSC, Araip.FUD07, Araip.CY9ZA, Araip.DZA5H, Araip.LE8QH, Araip.UE4FG, Araip.70XBK, Araip.Y3AQR, Araip.8LT3N, Araip.XJM91, Araip.VTG84, Araip.3B8UB, Araip.I4558, Araip.IP2TA, Araip.V8DA0, Araip.4M5PN, Araip.L5LS9, Araip.SI55I, Araip.81CQ3, Araip.T1BP8, Araip.PG4ID, Araip.68F0J,
Araip.Q7EYZ, Araip.D30ND, Araip.WMH0N, Araip.CAU9S, Araip.1XD1R, Araip.31H00, Araip.D3L45, Araip.J9D4H, Araip.X5WV0, Araip.P7AP6, Araip.H7369, Araip.2Y26M, Araip.ZI9X8, Araip.VEQ25, Araip.82CVG, Araip.LG3FE, Araip.D5243, Araip.8IP1M, Araip.U364I, Araip.P5EEK, Araip.U9F5Y, Araip.ZI0J7, Araip.TR67D, Araip.GR4PI, Araip.RN5HV,
Araip.800UG, Araip.H2A5J, Araip.6453M, Araip.1J1S7, Araip.9U2AW, Araip.68E16, Araip.U790X, Araip.0279H, Araip.4LB6F, Araip.AE0WJ, Araip.6M44Z, Araip.YPJ27, Araip.WB7ML, Araip.R8B13, Araip.T2VSF, Araip.0EQ2M, Araip.60MG6, Araip.20KB9, Araip.TA6ZH, Araip.33SF4, Araip.RWB9X, Araip.BL33W, Araip.34BLL, Araip.Z2WP7, Araip.HUA7A,
Araip.Y71X3, Araip.BJM1C, Araip.31SSR, Araip.7E0C4, Araip.387TH, Araip.FXA4L, Araip.BJ0L7, Araip.53ZF4, Araip.PJ16E, Araip.I7MQ5, Araip.672NX, Araip.WUH5U, Araip.T2SWT, Araip.H81VK, Araip.763PP, Araip.V6VZI, Araip.UQL24, Araip.ZRS35, Araip.QT4UB, Araip.71G28, Araip.RX7L4, Araip.3EG5Y, Araip.0NG6C, Araip.I5MUZ, Araip.ZDE30,
Araip.J8V1R, Araip.RUQ6N, Araip.B7FGP, Araip.9P41G, Araip.NR6XA, Araip.TRA6D, Araip.PF1R4, Araip.R3WGN, Araip.Z84HF, Araip.A70P4, Araip.HQM9H, Araip.9EN9H, Araip.C66EI, Araip.RH9HK, Araip.J8C3Q, Araip.TB7YD, Araip.HEP3C, Araip.YZ1QY, Araip.6F677, Araip.L5SS4, Araip.6M1AT, Araip.E0V6R, Araip.K2XU7, Araip.36VF9, Araip.HXZ5T,
Araip.8QR0J, Araip.Z2HWS, Araip.L1QAC, Araip.N29PU, Araip.I33DN, Araip.Y4IW0, Araip.ZS1TK, Araip.21KS2, Araip.ZF3TB, Araip.0Q7KJ, Araip.75MZ6, Araip.F2Z9G, Araip.N1YB8, Araip.G354H, Araip.HB5LK, Araip.V5LZJ, Araip.LC32Z, Araip.JKQ4I, Araip.MBK7R, Araip.GUU9C, Araip.VAG6I, Araip.0Q45N, Araip.4GV9R, Araip.W2ZQE, Araip.MBN8Q,
Araip.VXP95, Araip.LY4YJ, Araip.EP7U2, Araip.E0NCA, Araip.1Z559, Araip.H5SJ3, Araip.14EMX, Araip.CJ7IG, Araip.VYK9W, Araip.10Z3T, Araip.SM7N6, Araip.QEG7Q, Araip.6W578, Araip.WKQ8A, Araip.N719Y, Araip.H79QJ, Araip.4E806, Araip.Z9FN3, Araip.5MF8X, Araip.UEU20, Araip.BS7A3, Araip.7A2YJ, Araip.1UP7Q, Araip.E1GNI, Araip.TGY5S,
Araip.3GG4Y, Araip.8GS1G, Araip.SP6LR, Araip.TZV58, Araip.VK8Q1, Araip.96VC2, Araip.IS5C9, Araip.71NEU, Araip.TB7JS, Araip.FL6S0, Araip.L7QD8, Araip.JP448, Araip.H9JFA, Araip.50UBB, Araip.YBY9J, Araip.IY2B6, Araip.C25JN, Araip.EL948, Araip.JC0HP, Araip.67EXS, Araip.J8PXF, Araip.6M62W, Araip.G4FYK, Araip.46D9X, Araip.HP3C4,
Araip.CYQ45, Araip.Y2C9L, Araip.8HK8K, Araip.H0K9H, Araip.81CNZ, Araip.K02WH, Araip.W9PGB, Araip.H5102, Araip.F02SJ, Araip.47YQM, Araip.R4HJN, Araip.S7U1E, Araip.2CW53, Araip.GJS6W, Araip.G57K6, Araip.C7IY0, Araip.TSF8M, Araip.4K5WD, Araip.7I42N, Araip.2Z6B5, Araip.KRG6B, Araip.684NP, Araip.P6FJT, Araip.1UU38, Araip.N4DKX,
Araip.UGN58, Araip.HYB44, Araip.423MS, Araip.YQ8CF, Araip.I3G54, Araip.4UB04, Araip.Y4R4W, Araip.QC671, Araip.WI3Y7, Araip.US434, Araip.ZS7TB, Araip.UD480, Araip.I3Y6R, Araip.45MP0, Araip.GH2X2, Araip.B8VKR, Araip.TF4DI, Araip.NKQ82, Araip.NQM40, Araip.49NDK, Araip.C5GXY, Araip.MHZ9E, Araip.Y8SSF, Araip.GYE3T, Araip.HW8PR,
Araip.K7V9T, Araip.M1ETM, Araip.5XB02, Araip.P2HZT, Araip.P1TT9, Araip.VN23T, Araip.92DBM, Araip.1D62I, Araip.3G7VP, Araip.IDZ3P, Araip.5UG5Y, Araip.Y25J6, Araip.9A1FN, Araip.AKG7U, Araip.BYZ3J, Araip.P6QXX, Araip.7N6M4, Araip.YW6X3, Araip.WB4KA, Araip.QJ6DW, Araip.IYN3P, Araip.LVP0T, Araip.R0RBL, Araip.DBI2P, Araip.3L5D5,
Araip.4M6FA, Araip.6QL42, Araip.Q46NQ, Araip.HX0ZU, Araip.U9LFD, Araip.P20NI, Araip.T16S7, Araip.TU3SU, Araip.65JLD, Araip.G6M9W, Araip.QNY9B, Araip.Z9STC, Araip.F38BK, Araip.AK5TT, Araip.CNH5B, Araip.X5M9K, Araip.PGB0K, Araip.U291S, Araip.Q1JY0, Araip.RYM7Z, Araip.S4YY2, Araip.AR6KP, Araip.PW566, Araip.J80Z6, Araip.WRA68,
Araip.RL44H, Araip.9P5VU, Araip.G7KNF, Araip.P3DZD, Araip.D7MXM, Araip.S928Z, Araip.L8U0E, Araip.RIF2S, Araip.8GP7Y, Araip.D99M2, Araip.77UV5, Araip.IAV9N, Araip.TVA39, Araip.U8SQI, Araip.VZ1YZ, Araip.WT4S8, Araip.23PL5, Araip.4T9ZS, Araip.T69DJ, Araip.LYL3L, Araip.1Q0K1, Araip.D8NFL, Araip.16Y1B, Araip.M8LQV, Araip.AUW90,
Araip.VR3JZ, Araip.X0CNX, Araip.N5BF8, Araip.4PM3D, Araip.KK2FA, Araip.25NFE, Araip.NR3WR, Araip.9Z3DY, Araip.UC7G4, Araip.E3Z66, Araip.UY6ZE, Araip.06G7F, Araip.Y6RP6, Araip.H69NS, Araip.BUM43, Araip.F4XW3, Araip.BC5UQ, Araip.S339P, Araip.S6R7A, Araip.M2BHL, Araip.Y2DWL, Araip.W4U3Q, Araip.EP10T, Araip.F92YW, Araip.58W0H,
Araip.ID2FX, Araip.F6CCL, Araip.WG7RT, Araip.T6NVV, Araip.AWV0M, Araip.H2Q5S, Araip.LN4NS, Araip.ZTD1S, Araip.37FC1, Araip.UI5T6, Araip.DHN5F, Araip.1P3FZ, Araip.HG4V3, Araip.4XN1X, Araip.UWF1Y, Araip.X1KN4, Araip.CMA57, Araip.0J9BI, Araip.ZQ4EG, Araip.ZS74A, Araip.HXU7B, Araip.6TW9A, Araip.8Z691, Araip.F7QJH, Araip.D63X2,
Araip.X7F59, Araip.M1BGP, Araip.TW5KS, Araip.E9N7G, Araip.GE0U1, Araip.ZAP29, Araip.G6ITY, Araip.V64IQ, Araip.1MS7W, Araip.W0CBZ, Araip.A1JKF, Araip.KBI5D, Araip.X7A0B, Araip.Q8IP9, Araip.084F0, Araip.T5EWY, Araip.J914T, Araip.875KU, Araip.ME4NJ, Araip.B5GI2, Araip.N57VC, Araip.NC8WJ, Araip.N5E8F, Araip.86AI0, Araip.SJ4Q3,
Araip.3D5V7, Araip.ZR190, Araip.Z8IWW, Araip.62N14, Araip.XR7FV, Araip.FUG1X, Araip.3Q6B2, Araip.9XP6W, Araip.P3KIR, Araip.H1PDA, Araip.VY3IZ, Araip.2CT8Y, Araip.M1C18, Araip.N24RQ, Araip.EKX6Q, Araip.0T7ES, Araip.C61NX
